Pathway: Glutathione metabolism - Actinobacillus pleuropneumoniae L20 (serotype 5b)
KEGG pathway apl00480
Organism: Actinobacillus pleuropneumoniae L20 (serotype 5b) (Prokaryotes > Bacteria > other Gammaproteobacteria > Actinobacillus)
Genes are placed on KEGG's reference pathway by orthology. The organism may not use every step.
Class: Metabolism > Metabolism of other amino acids

Reactions
* L-Glutamate => gamma-L-Glutamyl-L-cysteine. ATP + L-Glutamate + L-Cysteine <=> ADP + Orthophosphate + gamma-L-Glutamyl-L-cysteine (R00894, EC 6.3.2.2). Catalysed by glutamate---cysteine ligase / glutathione synthase: gshA (APL_1408).
* gamma-L-Glutamyl-L-cysteine => Glutathione. ATP + gamma-L-Glutamyl-L-cysteine + Glycine <=> ADP + Orthophosphate + Glutathione (R00497, EC 6.3.2.3). Catalysed by glutamate---cysteine ligase / glutathione synthase: gshA.
* NADPH + Glutathione disulfide => NADP+ + Glutathione. 2 Glutathione + NADP+ <=> Glutathione disulfide + NADPH + H+ (R00115, EC 1.8.1.7). Catalysed by glutathione reductase (NADPH): gor (APL_1243).
* Cys-Gly => Glycine + L-Cysteine. Cys-Gly + H2O <=> L-Cysteine + Glycine (R00899, EC 3.4.11.1, 3.4.11.2, 3.4.11.23, 3.4.13.-). Catalysed by leucyl aminopeptidase: pepA (APL_1101); aminopeptidase N: pepN (APL_1340); dipeptidase D: pepD (APL_0254); PepB aminopeptidase: pepB (APL_0388).
* RX + Glutathione => R-S-Glutathione. RX + Glutathione <=> Halide + R-S-Glutathione (R03522, EC 2.5.1.18). Catalysed by glutathione S-transferase: gst (APL_1524).
* R-S-Cysteinylglycine => S-Substituted L-cysteine + Glycine. R-S-Cysteinylglycine + H2O <=> S-Substituted L-cysteine + Glycine (R04951, EC 3.4.11.1, 3.4.11.2, 3.4.11.23, 3.4.13.-). Catalysed by leucyl aminopeptidase: pepA; aminopeptidase N: pepN; dipeptidase D: pepD; PepB aminopeptidase: pepB.
* Glutathione => Glutathione disulfide. 2 Glutathione + ROOH <=> Glutathione disulfide + H2O + ROH (R12578, EC 1.11.1.27). Catalysed by glutathione-dependent peroxiredoxin: APL_1482.
* NADP+ => NADPH. 6-Phospho-D-gluconate + NADP+ <=> D-Ribulose 5-phosphate + CO2 + NADPH + H+ (R01528, EC 1.1.1.44). Catalysed by 6-phosphogluconate dehydrogenase: gnd (APL_1305).
* NADP+ => NADPH. beta-D-Glucose 6-phosphate + NADP+ <=> D-Glucono-1,5-lactone 6-phosphate + NADPH + H+ (R02736, EC 1.1.1.363, 1.1.1.49). Catalysed by glucose-6-phosphate 1-dehydrogenase: zwf (APL_1311).

Other genes on the map
* [EC:3.4.13.-]
